Protein homeostasis > ubiquitin-proteasome system > N-degron pathways > Arg/N-degron pathway > Arg/N-recognin activities
Quercus lobata, MapMan bin assignment (PLAZA 5.0)

Identifier: 19.2.1.2.2
Parent bin: Protein homeostasis > ubiquitin-proteasome system > N-degron pathways > Arg/N-degron pathway
Child terms with annotated genes: Protein homeostasis > ubiquitin-proteasome system > N-degron pathways > Arg/N-degron pathway > Arg/N-recognin activities > type-I-residues E3 ubiquitin ligase (PRT6) (1); Protein homeostasis > ubiquitin-proteasome system > N-degron pathways > Arg/N-degron pathway > Arg/N-recognin activities > type-II-residues E3 ubiquitin ligase (PRT1) (2)

Protein homeostasis > ubiquitin-proteasome system > N-degron pathways > Arg/N-degron pathway > Arg/N-recognin activities > type-I-residues E3 ubiquitin ligase (PRT6) (1):
- PRT6 (proteolysis 6)

Protein homeostasis > ubiquitin-proteasome system > N-degron pathways > Arg/N-degron pathway > Arg/N-recognin activities > type-II-residues E3 ubiquitin ligase (PRT1) (2):
QL09p054597, QL09p054586
